7-cyano-7-deazaguanine biosynthesis in Micromonospora arida

Class: Purine metabolism. Proteins placed by automatic annotation (unreviewed entries).

Member: 6-carboxytetrahydropterin synthase (EC 4.1.2.50). Genes: DLJ58_19475 (A0A3N9XN49)
  7,8-dihydroneopterin 3'-triphosphate + H2O = 6-carboxy-5,6,7,8-tetrahydropterin + triphosphate + acetaldehyde + 2 H(+) [RHEA:27966]
